Sulfur relay system - Proteus vulgaris
KEGG pathway pvg04122
Organism: Proteus vulgaris (Prokaryotes > Bacteria > Enterobacteria > Proteus)
The steps and any description are KEGG's general ones. This genome's genes are matched to them by orthology.
Class: Genetic Information Processing > Folding, sorting and degradation

## Interactions and regulation (reference wiring, genes placed by orthology)
- Key: -> activation, -| inhibition, => induced expression, =| repressed expression, --- binding, -+- dissociation, ..> indirect effect, -/- lost interaction, ... state change.
- CRN77_09520 [iscS] -> CRN77_16770 [TST]
- CRN77_09520 [iscS] -> CRN77_01780 [tusA]
- CRN77_01780 [tusA] -> CRN77_05595 [tusD]
- CRN77_05595 [tusD] -> CRN77_05600 [tusC]; CRN77_16045 [tusE]
- CRN77_16045 [tusE] -> mnmA (binding/association)
- CRN77_16840 [moaD] --- moeB
- CRN77_16840 [moaD] -> CRN77_16835 [MOCS2B]
- CRN77_09520 [iscS] -> moeB
- CRN77_05605 [tusB] -> CRN77_05600 [tusC]
- CRN77_09520 [iscS] -> CRN77_00750 [thiI]
- CRN77_00750 [thiI] --- CRN77_05695 [thiF]
- CRN77_05690 [thiS] -> CRN77_05695 [thiF]

## Genes
- CRN77_09520: IscS subfamily cysteine desulfurase [K04487; EC 2.8.1.7]
- CRN77_16770: 3-mercaptopyruvate sulfurtransferase [K01011; EC 2.8.1.1, 2.8.1.2]
- CRN77_01780: sulfurtransferase TusA [K04085; EC 2.8.1.-]
- CRN77_05605: sulfurtransferase complex subunit TusB [K07237]
- CRN77_05600: sulfurtransferase complex subunit TusC [K07236]
- CRN77_05595: sulfurtransferase complex subunit TusD [K07235; EC 2.8.1.-]
- CRN77_16045: sulfurtransferase TusE [K11179; EC 2.8.1.-]
- mnmA (CRN77_14745): tRNA 2-thiouridine(34) synthase MnmA [K00566; EC 2.8.1.13]
- CRN77_16835: molybdopterin synthase catalytic subunit MoaE [K03635; EC 2.8.1.12]
- CRN77_16850: GTP 3',8-cyclase MoaA [K03639; EC 4.1.99.22]
- CRN77_16840: molybdopterin synthase sulfur carrier subunit [K03636]
- moeB (CRN77_16675): molybdopterin-synthase adenylyltransferase MoeB [K21029; EC 2.7.7.80]
- moaC (CRN77_16845): cyclic pyranopterin monophosphate synthase MoaC [K03637; EC 4.6.1.17]
- CRN77_01125: molybdopterin adenylyltransferase [K03831; EC 2.7.7.75]
- CRN77_00750: tRNA 4-thiouridine(8) synthase ThiI [K03151; EC 2.8.1.4]
- CRN77_05690: sulfur carrier protein ThiS [K03154]
- CRN77_05695: molybdopterin-synthase adenylyltransferase MoeB [K03148; EC 2.7.7.73]
